Path2Models BMID000000140790: Pyruvate metabolism
Organism: Brucella suis biovar 1 (strain 1330)
40 reactions and 51 genes.
The model assigns no subsystems; reactions are grouped by the KEGG pathway of their KEGG reaction, so a group may be only a fragment of its pathway. Arrows are two-way because the pipeline did not curate directions.

1. Acetyl-CoA:acetyl-CoA C-acetyltransferase, EC 2.3.1.16, 2.3.1.9
   CoA + acetoacetyl-CoA(4-) <=> 2 acetyl-CoA(4-)  (intracellular)
   Genes: BR_RS08160 [BR1772] or BR_RS12150 [BRA0448] or BR_RS13755 [BRA0794]

2. acetyl-CoA:enzyme N6-(dihydrolipoyl)lysine S-acetyltransferase, EC 2.3.1.12
   dihydrolipoylprotein + acetyl-CoA(4-) <=> CoA + [Dihydrolipoyllysine-residue acetyltransferase] S-acetyldihydrolipoyllysine  (intracellular)
   Genes: BR_RS05230 [BR1127] or BR_RS10230 [BRA0033] or lpdA [BR1126] or BR_RS05235 [BR1128] or pdhA [BR1129] or lpdA [BR1918] or lpdA [BRA0527]

3. R03270, EC 1.2.4.1
   H(+) + [Dihydrolipoyllysine-residue acetyltransferase] S-acetyldihydrolipoyllysine + Thiamine diphosphate <=> 2-Hydroxyethyl-ThPP + Enzyme N6-(lipoyl)lysine  (intracellular)
   Genes: BR_RS05235 [BR1128] or pdhA [BR1129] or lpdA [BR1126] or BR_RS05230 [BR1127] or lpdA [BR1918] or BR_RS10230 [BRA0033] or lpdA [BRA0527]

4. pyruvate:thiamin diphosphate acetaldehydetransferase (decarboxylating), EC 1.2.4.1, 2.2.1.6, 4.1.1.1
   H(+) + H(+) + pyruvate + Thiamine diphosphate <=> CO(2) + 2-Hydroxyethyl-ThPP  (intracellular)
   Genes: BR_RS05235 [BR1128] or pdhA [BR1129] or ilvN [BR1388] or BR_RS06415 [BR1389] or BR_RS14470 [BRA0945] or lpdA [BR1126] or BR_RS05230 [BR1127] or lpdA [BR1918] or BR_RS10230 [BRA0033] or lpdA [BRA0527]

5. ATP:oxaloacetate carboxy-lyase (transphosphorylating;phosphoenolpyruvate-forming), EC 4.1.1.49
   CO(2) + ADP + phosphoenolpyruvate <=> ATP + oxaloacetate  (intracellular)
   Genes: BR_RS09625 [BR2089]

6. (S)-malate:NAD+ oxidoreductase, EC 1.1.1.299, 1.1.1.37, 1.1.1.38
   H(+) + NADH(2-) + oxaloacetate <=> NAD(+) + (S)-malate  (intracellular)
   Genes: mdh [BR1927]

7. (S)-malate hydro-lyase (fumarate-forming), EC 4.2.1.2
   H2O + fumarate(2-) <=> (S)-malate  (intracellular)
   Genes: BR_RS04440 [BR0961] or fumC [BRA0192]

8. (S)-Malate:NADP+ oxidoreductase(oxaloacetate-decarboxylating), EC 1.1.1.38, 1.1.1.39, 1.1.1.40, 4.1.1.3
   CO(2) + pyruvate + NADPH <=> NADP(+) + (S)-malate  (intracellular)
   Genes: BR_RS04710 [BR1017]

9. acetyl-CoA:glyoxylate C-acetyltransferase (thioester-hydrolysing, carboxymethyl-forming), EC 2.3.3.9, 4.1.3.2
   H2O + acetyl-CoA(4-) + glyoxylate <=> H(+) + CoA + (S)-malate  (intracellular)
   Genes: BR_RS07625 [BR1648]

10. (S)-malate:NAD+ oxidoreductase (decarboxylating), EC 1.1.1.38, 1.1.1.39, 1.1.1.40, 4.1.1.3
   NAD(+) + (S)-malate <=> NADH(2-) + CO(2) + pyruvate  (intracellular)
   Genes: BR_RS04710 [BR1017]

11. pyruvate:ferredoxin 2-oxidoreductase (CoA-acetylating), EC 1.2.7.-, 1.2.7.1
   H(+) + CO(2) + reduced ferredoxin + acetyl-CoA(4-) <=> CoA + oxidized ferredoxin + pyruvate  (intracellular)
   Genes: lpdA [BR1126] or BR_RS05230 [BR1127] or BR_RS05235 [BR1128] or pdhA [BR1129] or lpdA [BR1918] or BR_RS10230 [BRA0033] or lpdA [BRA0527]

12. ATP:pyruvate 2-O-phosphotransferase, EC 2.7.1.40
   pyruvate + ATP <=> H(+) + ADP + phosphoenolpyruvate  (intracellular)
   Genes: pyk [BR1748] or ndk [BR0694]

13. ATP:pyruvate,phosphate phosphotransferase, EC 2.7.9.1
   pyruvate + ATP + phosphate <=> H(+) + diphosphate(3-) + AMP + phosphoenolpyruvate  (intracellular)
   Genes: ppdK [BR0500]

14. NTP:pyruvate O2-phosphotransferase, EC 2.7.1.40
   pyruvate + ribonucleoside triphosphate <=> ribonucleoside diphosphate + phosphoenolpyruvate  (intracellular)
   Genes: pyk [BR1748]

15. phosphate:oxaloacetate carboxy-lyase (adding phosphate;phosphoenolpyruvate-forming), EC 4.1.1.31
   H(+) + oxaloacetate + phosphate <=> CO(2) + H2O + phosphoenolpyruvate  (intracellular)
   Genes: BR_RS09625 [BR2089]

16. GTP:oxaloacetate carboxy-lyase (adding GTP;phosphoenolpyruvate-forming), EC 4.1.1.32
   H(+) + oxaloacetate + GTP <=> CO(2) + GDP(2-) + phosphoenolpyruvate  (intracellular)
   Genes: BR_RS09625 [BR2089]

17. ITP:oxaloacetate carboxy-lyase (adding ITP; phosphoenolpyruvate-forming), EC 4.1.1.32, 4.1.1.49
   H(+) + CO(2) + phosphoenolpyruvate + IDP <=> ITP(3-) + oxaloacetate  (intracellular)
   Genes: BR_RS09625 [BR2089]

18. Pyruvate:carbon-dioxide ligase (ADP-forming), EC 6.4.1.1
   pyruvate + ATP + bicarbonate <=> H(+) + oxaloacetate + ADP + phosphate  (intracellular)
   Genes: pyc [BR1781]

19. (S)-Lactate:oxaloacetate oxidoreductase, EC 1.1.99.7
   pyruvate + (S)-malate <=> (S)-lactate + oxaloacetate  (intracellular)
   Genes: BR_RS14345 [BRA0920]

20. (S)-Lactate:ferricytochrome-c 2-oxidoreductase, EC 1.1.2.3
   2 H(+) + pyruvate + 2 ferrocytochrome c <=> (S)-lactate + 2 ferricytochrome c  (intracellular)
   Genes: BR_RS14345 [BRA0920]

21. (R)-Lactate:ferricytochrome-c 2-oxidoreductase, EC 1.1.2.4
   2 H(+) + pyruvate + 2 ferrocytochrome c <=> 2 ferricytochrome c + (R)-lactate  (intracellular)
   Genes: BR_RS06510 [BR1410]

22. (R)-S-Lactoylglutathione hydrolase, EC 3.1.2.6
   H(+) + (R)-lactate + glutathione <=> (R)-S-lactoylglutathionate(1-) + H2O  (intracellular)
   Genes: gloB [BR1936]

23. (R)-S-Lactoylglutathione methylglyoxal-lyase (isomerizing), EC 4.4.1.5
   methylglyoxal + glutathione <=> (R)-S-lactoylglutathionate(1-)  (intracellular)
   Genes: BR_RS00260 [BR0056] or gloA [BR1268]

24. (S)-Lactate:NAD+ oxidoreductase, EC 1.1.1.27
   H(+) + NADH(2-) + pyruvate <=> (S)-lactate + NAD(+)  (intracellular)
   Genes: BR_RS14345 [BRA0920]

25. Acetaldehyde:NAD+ oxidoreductase, EC 1.17.1.4, 1.2.1.18, 1.2.1.19, 1.2.1.21, 1.2.1.22, 1.2.1.24, 1.2.1.28, 1.2.1.3, 1.2.1.31, 1.2.1.32, 1.2.1.36, 1.2.1.39, 1.2.1.41, 1.2.1.46, 1.2.1.47, 1.2.1.48, 1.2.1.5, 1.2.1.69, 1.2.1.8, 1.5.1.12
   H2O + acetaldehyde + NAD(+) <=> 2 H(+) + NADH(2-) + acetate  (intracellular)
   Genes: adh [BR0202] or BR_RS00965 [BR0210] or BR_RS13190 [BRA0673] or amaB [BRA0908] or BR_RS14800 [BRA1014]

26. ATP:acetate phosphotransferase, EC 2.7.2.1, 2.7.2.15
   acetyl phosphate(2-) + ADP <=> acetate + ATP  (intracellular)
   Genes: BR_RS11830 [BRA0386]

27. ATP:acetate adenylyltransferase, EC 6.2.1.1
   H(+) + acetate + ATP <=> diphosphate(3-) + acetyl AMP  (intracellular)
   Genes: acs [BR1811] or BR_RS12160 [BRA0450]

28. acetyl adenylate:CoA acetyltransferase, EC 6.2.1.1
   H(+) + AMP + acetyl-CoA(4-) <=> CoA + acetyl AMP  (intracellular)
   Genes: acs [BR1811] or BR_RS12160 [BRA0450]

29. diphosphate:acetate phosphotransferase, EC 2.7.2.12
   acetyl phosphate(2-) + phosphate <=> diphosphate(3-) + acetate  (intracellular)
   Genes: BR_RS11830 [BRA0386]

30. Acetaldehyde:NADP+ oxidoreductase, EC 1.2.1.3, 1.2.1.4, 1.2.1.5
   H2O + NADP(+) + acetaldehyde <=> 2 H(+) + acetate + NADPH  (intracellular)
   Genes: adh [BR0202] or BR_RS00965 [BR0210] or BR_RS13190 [BRA0673] or amaB [BRA0908] or BR_RS14800 [BRA1014]

31. Acetate:CoA ligase (ADP-forming), EC 6.2.1.13
   CoA + acetate + ATP <=> acetyl-CoA(4-) + ADP + phosphate  (intracellular)
   Genes: acs [BR1811] or BR_RS12160 [BRA0450]

32. acetyl-CoA:3-methyl-2-oxobutanoate C-acetyltransferase (thioester-hydrolysing, carboxymethyl-forming), EC 2.3.3.13, 4.1.3.12
   H2O + acetyl-CoA(4-) + 3-methyl-2-oxobutanoate <=> H(+) + CoA + (2S)-2-isopropylmalate(2-)  (intracellular)
   Genes: cimA [BR0679] or leuA [BR1566]

33. Acetyl-CoA:carbon-dioxide ligase (ADP-forming), EC 6.4.1.2
   H(+) + malonyl-CoA(5-) + ADP + phosphate <=> acetyl-CoA(4-) + ATP + bicarbonate  (intracellular)
   Genes: accC [BR0906] or accB [BR0907] or BR_RS09345 [BR2032] or accD [BR2107]

34. Acetyl-CoA:formate C-acetyltransferase, EC 1.97.1.4, 2.3.1.54
   CoA + pyruvate <=> acetyl-CoA(4-) + formate  (intracellular)
   Genes: lpdA [BR1126] or BR_RS05230 [BR1127] or BR_RS05235 [BR1128] or pdhA [BR1129] or lpdA [BR1918] or BR_RS10230 [BRA0033] or lpdA [BRA0527]

35. enzyme N6-(dihydrolipoyl)lysine:NAD+ oxidoreductase, EC 1.8.1.4
   H(+) + NADH(2-) + Enzyme N6-(lipoyl)lysine <=> dihydrolipoylprotein + NAD(+)  (intracellular)
   Genes: lpdA [BR1126] or lpdA [BR1918] or lpdA [BRA0527] or odhB [BR1922] or BR_RS08860 [BR1923] or BR_RS10225 [BRA0032] or BR_RS12490 [BRA0524] or BR_RS12495 [BRA0525] or BR_RS12500 [BRA0526] or BR_RS05230 [BR1127] or BR_RS05235 [BR1128] or pdhA [BR1129] or BR_RS10230 [BRA0033]

36. (R)-Lactaldehyde:NAD+ oxidoreductase, EC 1.1.1.21, 1.1.1.78, 1.1.1.79
   H(+) + NADH(2-) + methylglyoxal <=> NAD(+) + (R)-lactaldehyde  (intracellular)
   Genes: BR_RS00025 [BR0005]

37. oxaloacetate carboxy-lyase (pyruvate-forming), EC 1.1.1.38, 1.1.1.40, 4.1.1.-, 4.1.1.3
   H(+) + oxaloacetate <=> CO(2) + pyruvate  (intracellular)
   Genes: pyc [BR1781]

38. ATP:pyruvate,water phosphotransferase, EC 2.7.9.2
   H2O + pyruvate + ATP <=> 2 H(+) + AMP + phosphoenolpyruvate + phosphate  (intracellular)
   Genes: pyk [BR1748]

39. (S)-malate:NADP+ oxidoreductase, EC 1.1.1.299, 1.1.1.82
   H(+) + oxaloacetate + NADPH <=> NADP(+) + (S)-malate  (intracellular)
   Genes: mdh [BR1927]

40. Succinate:ubiquinone oxidoreductase, EC 1.3.5.1
   succinate(2-) + Ubiquinone <=> Ubiquinol + fumarate(2-)  (intracellular)
   Genes: BR_RS08750 [BR1901] or sdhA [BR1902] or sdhD [BR1903] or sdhC [BR1904]